Phenylalanine metabolism - Solanum verrucosum
KEGG pathway sver00360
Organism: Solanum verrucosum (Eukaryotes > Plants > Eudicots > Nightshade family)
Derived from the reference map by orthology, which does not show that the pathway is active here.
Only part of this genome's gene assignments is listed here.
Class: Metabolism > Amino acid metabolism

[Reactions]
5-Carboxy-2-pentenoyl-CoA => (3S)-3-Hydroxyadipyl-CoA. 5-Carboxy-2-pentenoyl-CoA + H2O <=> (3S)-3-Hydroxyadipyl-CoA (R06942, EC 4.2.1.17). Catalysed by enoyl-CoA hydratase: 125829063.
Phenylpyruvate <=> L-Phenylalanine. L-Phenylalanine + 2-Oxoglutarate <=> Phenylpyruvate + L-Glutamate (R00694, EC 2.6.1.1, 2.6.1.9). Catalysed by aspartate aminotransferase, chloroplastic: 125828031; histidinol-phosphate aminotransferase: 125818667; bifunctional aspartate aminotransferase and glutamate/aspartate-prephenate aminotransferase: 125829487.
Phenylpyruvate <=> 2-Hydroxy-3-phenylpropenoate (R01378, EC 5.3.2.1). Catalysed by phenylpyruvate tautomerase: 125824690.
L-Phenylalanine => Phenethylamine. L-Phenylalanine <=> Phenethylamine + CO2 (R00699, EC 4.1.1.28). Catalysed by aromatic-L-amino-acid/L-tryptophan decarboxylase: 125817446.
